Protein biosynthesis > organelle machinery > plastidial ribosome > large ribosomal subunit proteome > component psRPL27
Brassica oleracea, MapMan bin assignment (PLAZA 5.0)

Identifier: 17.7.2.1.23
Parent bin: Protein biosynthesis > organelle machinery > plastidial ribosome > large ribosomal subunit proteome

Genes assigned to this bin (1):
- BolC4t26396H
